A KEGG organism pathway
Organism: Pteropus alecto (black flying fox) (Eukaryotes > Animals > Mammals > Chiroptera)
Derived from the reference map by orthology, which does not show that the pathway is active here.

## Reactions
* (Glc)3 (GlcNAc)2 (Man)9 (PP-Dol)1 + Protein asparagine => Dolichyl diphosphate + (Glc)3 (GlcNAc)2 (Man)9 (Asn)1. Protein asparagine + G00008 <=> Dolichyl diphosphate + G00009 (R05976, EC 2.4.99.18). Catalysed by dolichyl-diphosphooligosaccharide---protein glycosyltransferase subunit 4: OST4 (102893077); dolichyl-diphosphooligosaccharide---protein glycosyltransferase: STT3A (102882648), STT3B (102889868); dolichyl-diphosphooligosaccharide---protein glycosyltransferase subunit 1 (ribophorin I): RPN1 (102897993); dolichyl-diphosphooligosaccharide---protein glycosyltransferase subunit 2 (ribophorin II): RPN2 (102890525); dolichyl-diphosphooligosaccharide---protein glycosyltransferase subunit DAD1/OST2: DAD1 (102889239); dolichyl-diphosphooligosaccharide---protein glycosyltransferase subunit DDOST/WBP1: DDOST (102892228); dolichyl-diphosphooligosaccharide---protein glycosyltransferase subunit MAGT1/TUSC3: TUSC3 (102888999), MAGT1 (102889066); oligosaccharyltransferase complex subunit OSTC: OSTC (102888848); transmembrane protein 258: 102885942, TMEM258 (102894828); dolichyl-diphosphooligosaccharide--protein glycosyltransferase subunit KCP2: KRTCAP2 (102891090).
* (GlcNAc)2 (Man)9 (Asn)1 => (GlcNAc)2 (Man)8 (Asn)1. H2O + G00011 <=> D-Mannose + G10694 (R06722, EC 3.2.1.209). Catalysed by endoplasmic reticulum Man9GlcNAc2 1,2-alpha-mannosidase: MAN1B1 (102890593).
* (GlcNAc)2 (Man)8 (Asn)1 => (GlcNAc)2 (Man)5 (Asn)1. G10694 + 3 H2O <=> G00012 + 3 D-Mannose (R12479, EC 3.2.1.113). Catalysed by mannosyl-oligosaccharide alpha-1,2-mannosidase: MAN1A1 (102887313), MAN1A2 (102889844), MAN1C1 (102897246).
* (GlcNAc)2 (Man)5 (Asn)1 => (GlcNAc)3 (Man)5 (Asn)1. UDP-N-acetyl-D-glucosamine + G00012 <=> UDP + G00013 (R05983, EC 2.4.1.101). Catalysed by alpha-1,3-mannosyl-glycoprotein beta-1,2-N-acetylglucosaminyltransferase: MGAT1 (102889186).
* (GlcNAc)3 (Man)5 (Asn)1 => (GlcNAc)3 (Man)3 (Asn)1. G00013 + 2 H2O <=> G00014 + 2 alpha-D-Mannose (R05984, EC 3.2.1.114). Catalysed by alpha-mannosidase II: MAN2A1 (102878318), MAN2A2 (102884371).
* (GlcNAc)3 (Man)3 (Asn)1 => (GlcNAc)4 (Man)3 (Asn)1. UDP-N-acetyl-D-glucosamine + G00014 <=> UDP + G00015 (R05985, EC 2.4.1.143). Catalysed by alpha-1,6-mannosyl-glycoprotein beta-1,2-N-acetylglucosaminyltransferase: MGAT2 (102884447).
* (GlcNAc)4 (Man)3 (Asn)1 => Core fucose. GDP-L-fucose + G00015 <=> GDP + Core fucose (R05988, EC 2.4.1.68). Catalysed by glycoprotein 6-alpha-L-fucosyltransferase: FUT8 (102882725).
* Core fucose => (Gal)2 (GlcNAc)4 (LFuc)1 (Man)3 (Asn)1. 2 UDP-D-galactose + Core fucose <=> 2 UDP + G00017 (R05989, EC 2.4.1.38). Catalysed by beta-1,4-galactosyltransferase 1: B4GALT1 (102878748); beta-1,4-galactosyltransferase 2: B4GALT2 (102884318); beta-1,4-galactosyltransferase 3: B4GALT3 (102897413).
* (GlcNAc)3 (Man)3 (Asn)1 => (GlcNAc)3 (LFuc)1 (Man)3 (Asn)1. GDP-L-fucose + G00014 <=> GDP + G10770 (R09319, EC 2.4.1.68). Catalysed by glycoprotein 6-alpha-L-fucosyltransferase: FUT8.
* (Gal)1 (GlcNAc)3 (LFuc)1 (Man)3 (Asn)1 => (Gal)1 (GlcNAc)2 (LFuc)1 (Man)3 (Asn)1. G13057 + H2O <=> N-Acetyl-D-glucosamine + G13058 (R09323, EC 3.2.1.52). Catalysed by hexosaminidase: HEXD (102885926).
* UDP-N-acetyl-D-glucosamine + N-Acetyl-D-glucosaminyldiphosphodolichol <=> UDP + N,N'-Chitobiosyldiphosphodolichol (R05970, EC 2.4.1.141). Catalysed by beta-1,4-N-acetylglucosaminyltransferase: ALG13 (102886591); beta-1,4-N-acetylglucosaminyltransferase: ALG14 (102898603).
* GDP-D-mannose + N,N'-Chitobiosyldiphosphodolichol <=> GDP + G00003 (R05972, EC 2.4.1.142). Catalysed by beta-1,4-mannosyltransferase: ALG1 (102878656).
* GDP-D-mannose + G00003 <=> GDP + G00004 (R05973, EC 2.4.1.132). Catalysed by alpha-1,3/alpha-1,6-mannosyltransferase: ALG2 (102880508).
* UDP-N-acetyl-D-glucosamine + G00015 <=> UDP + G00020 (R05987, EC 2.4.1.145). Catalysed by alpha-1,3-mannosylglycoprotein beta-1,4-N-acetylglucosaminyltransferase A/B: MGAT4A (102882798), MGAT4D (102891025), MGAT4B (102891973).
* G00005 + GDP-D-mannose <=> G10526 + GDP (R06127, EC 2.4.1.131). Catalysed by alpha-1,2-mannosyltransferase: ALG11 (102887410).
* G10526 + GDP-D-mannose <=> G00006 + GDP (R06128, EC 2.4.1.131). Catalysed by alpha-1,2-mannosyltransferase: ALG11.
* GDP-D-mannose + G00004 <=> GDP + G00005 (R06238, EC 2.4.1.257). Catalysed by alpha-1,3/alpha-1,6-mannosyltransferase: ALG2.
* Dolichyl phosphate D-mannose + G00006 <=> Dolichyl phosphate + G10595 (R06258, EC 2.4.1.258). Catalysed by alpha-1,3-mannosyltransferase: ALG3 (102890134).
* Dolichyl phosphate D-mannose + G10596 <=> Dolichyl phosphate + G10597 (R06260, EC 2.4.1.260). Catalysed by alpha-1,6-mannosyltransferase: ALG12 (102883747).
* Dolichyl phosphate D-mannose + G10597 <=> Dolichyl phosphate + G00007 (R06261, EC 2.4.1.261). Catalysed by alpha-1,2-mannosyltransferase: ALG9 (102888331).

## Interactions and regulation (reference wiring, genes placed by orthology)
* MAN1B1 is linked to MAN1A1/MAN1A2/MAN1C1 (relation type not given).
* MAN1A1/MAN1A2/MAN1C1 is linked to MGAT1 (relation type not given).
* MGAT1 is linked to MAN2A1/MAN2A2 (relation type not given).
* MAN2A1/MAN2A2 is linked to MGAT2 (relation type not given).

## Other genes on the map
* ST3GAL3 (102883140): CMP-N-acetylneuraminate-beta-1,4-galactoside alpha-2,3-sialyltransferase isoform X1 [K00781; EC 2.4.3.6]
* B4GALNT3 (102884875): beta-1,4-N-acetylgalactosaminyltransferase 3 [K09656; EC 2.4.1.244]
* B4GALNT4 (102884317): N-acetyl-beta-glucosaminyl-glycoprotein 4-beta-N-acetylgalactosaminyltransferase 1 [K09657; EC 2.4.1.244]
* CHST8 (102893882): carbohydrate 4-sulfotransferase 8 [K09672; EC 2.8.2.-]
* CHST9 (102893524): carbohydrate 4-sulfotransferase 9 [K09673; EC 2.8.2.-]
* HEXB (102888902): beta-hexosaminidase subunit beta isoform X1 [K12373; EC 3.2.1.52]
* HEXA (102898793): beta-hexosaminidase subunit alpha isoform X1 [K12373; EC 3.2.1.52]
* MGAT4C (102882602): alpha-1,3-mannosyl-glycoprotein 4-beta-N-acetylglucosaminyltransferase C [K13748; EC 2.4.1.201, 2.4.1.145]

Name of this pathway: Various types of N-glycan biosynthesis - Pteropus alecto (black flying fox)
KEGG pathway pale00513
Class: Metabolism > Glycan biosynthesis and metabolism

## Modules complete in this genome
* N-glycosylation by oligosaccharyltransferase (M00072)
